MapMan bin: Cell cycle organisation > mitosis and meiosis > meiotic recombination > meiotic double strand break initiation > meiotic topoisomerase-VI complex > accessory component RHL1
Species: Calamus simplicifolius
Database: MapMan bin assignment (PLAZA 5.0)
Identifier: 13.3.5.2.1.4
Parent bin: Cell cycle organisation > mitosis and meiosis > meiotic recombination > meiotic double strand break initiation > meiotic topoisomerase-VI complex

Genes assigned to this bin (5):
CALSI_Maker00025852, CALSI_Maker00015069, CALSI_Maker00016453, CALSI_Maker00007623, CALSI_Maker00049980
